Purine nucleoside salvage in Tricholaema leucomelas

Class: Purine metabolism. Proteins placed by automatic annotation (unreviewed entries).

Member: purine-nucleoside phosphorylase (EC 2.4.2.1). Genes: Pnp (TRILEU_R15861, A0A852I457)
  guanosine + phosphate = alpha-D-ribose 1-phosphate + guanine [RHEA:13233]
  inosine + phosphate = alpha-D-ribose 1-phosphate + hypoxanthine [RHEA:27646]
  2'-deoxyinosine + phosphate = 2-deoxy-alpha-D-ribose 1-phosphate + hypoxanthine [RHEA:27750]
  2'-deoxyguanosine + phosphate = 2-deoxy-alpha-D-ribose 1-phosphate + guanine [RHEA:27738]
